Gut microbiome atlas model msp_1853: D-Glutamine and D-glutamate metabolism
Organism: unclassified Elusimicrobia (metagenomic species pangenome msp_1853)
3 reactions.
The model file names no subsystems; reactions are grouped by the subsystem or pathway that their identifiers have in BiGG, VMH, KEGG or MetaCyc, so a group may be only a fragment of its pathway.

reaction | equation | compartment | EC | gene rule | PMID
rxn00193: L-Glutamate racemase | L-Glutamate <=> D-Glutamate | cytosol | 5.1.1.3 | - | -
rxn02008: UDP-N-acetylmuramoyl-L-alanine:D-glutamate ligase(ADP-forming) | ATP + D-Glutamate + UDP-N-acetylmuramoyl-L-alanine => ADP + Phosphate + H+ + UDP-N-acetylmuramoyl-L-alanyl-D-glutamate | cytosol | 6.3.2.9 | - | -
rxn02286: UDP-N-acetylmuramate:L-alanine ligase (ADP-forming) | ATP + L-Alanine + UDP-MurNAc => ADP + Phosphate + H+ + UDP-N-acetylmuramoyl-L-alanine | cytosol | 6.3.2.8 | - | -